Taurine biosynthesis in Gymnorhina tibicen

Class: Organosulfur biosynthesis. Proteins placed by automatic annotation (unreviewed entries).

Sub-pathway: hypotaurine from L-cysteine
Step 1 of 2: cysteine dioxygenase (EC 1.13.11.20). Genes: Cdo1 (GYMTIB_R07280, A0A7L1B3D2)
  L-cysteine + O2 = 3-sulfino-L-alanine + H(+) [RHEA:20441]
